# A0A8I6AIK6
Organism: Rattus norvegicus (translated from human by orthology)
Identifier: A0A8I6AIK6

Regulation collected from pathway and interaction resources:
- A0A0G2JSI8 regulates transcription of A0A8I6AIK6 [HTRIdb; PMID 20610535]
- Foxp3 regulates transcription of A0A8I6AIK6 [HTRIdb; PMID 20554955]
- Binding partners, no direction known: A6HSC2 [HuRI, IntAct; PMID 32296183]; A6JPB0 [HuRI, IntAct; PMID 32296183]; Atxn1 [HPRD, IntAct, Lit-BM-17, SPIKE; PMID 16713569, 23275563, 32814053]; Cks1b [HuRI, IntAct; PMID 25416956, 32296183]; Cks1l [HuRI, IntAct; PMID 25416956, 32296183]; Dazap2 [HuRI, IntAct; PMID 25416956, 32296183]; Esr1 [IntAct, Lit-BM-17; PMID 15941852]; Mdfi [HuRI, IntAct; PMID 25416956, 32296183]; Pnma1 [HuRI, IntAct; PMID 25416956, 32296183]